A KEGG organism pathway
Organism: Nitrosococcus halophilus (Prokaryotes > Bacteria > other Gammaproteobacteria > Nitrosococcus)
Derived from the reference map by orthology, which does not show that the pathway is active here.

Reactions
L-Tyrosine <=> 3-(4-Hydroxyphenyl)pyruvate. L-Tyrosine + 2-Oxoglutarate <=> 3-(4-Hydroxyphenyl)pyruvate + L-Glutamate (R00734, EC 2.6.1.1, 2.6.1.9). Catalysed by aspartate aminotransferase: Nhal_3183, Nhal_3210; histidinol-phosphate aminotransferase: Nhal_2632, Nhal_0352.
Prephenate => 3-(4-Hydroxyphenyl)pyruvate. Prephenate + NAD+ <=> 3-(4-Hydroxyphenyl)pyruvate + CO2 + NADH + H+ (R01728, EC 1.3.1.12). Catalysed by prephenate dehydrogenase: Nhal_2633.

This pathway is Novobiocin biosynthesis - Nitrosococcus halophilus.
KEGG pathway nhl00401
Class: Metabolism > Biosynthesis of other secondary metabolites
